MapMan bin: RNA processing > RNA 3'-end processing > mRNA polyadenylation > Cleavage Stimulatory Factor (CstF) complex > component CstF77/Rna14
Species: Dioscorea dumetorum
Database: MapMan bin assignment (PLAZA 5.0)
Identifier: 16.3.1.3.1
Parent bin: RNA processing > RNA 3'-end processing > mRNA polyadenylation > Cleavage Stimulatory Factor (CstF) complex

Genes assigned to this bin (4):
DDU005G0005, DDU005G0008, DDU059G0157, DDU059G0416
